Pathway: Ascorbate and aldarate metabolism - Candidatus Thioglobus sp. NP1
KEGG pathway thin00053
Organism: Candidatus Thioglobus sp. NP1 (Prokaryotes > Bacteria > other Gammaproteobacteria > Thioglobus)
Derived from the reference map by orthology, which does not show that the pathway is active here.
Class: Metabolism > Carbohydrate metabolism

## Reactions
  UDP-glucose => UDP-glucuronate. UDP-glucose + H2O + 2 NAD+ <=> UDP-glucuronate + 2 NADH + 2 H+ (R00286, EC 1.1.1.22). Catalysed by UDPglucose 6-dehydrogenase: CRN91_03415.
  L-Xylulose 5-phosphate => L-Ribulose 5-phosphate. L-Ribulose 5-phosphate <=> L-Xylulose 5-phosphate (R03244, EC 5.1.3.22). Catalysed by L-ribulose-5-phosphate 3-epimerase: CRN91_01995.
  D-Glucuronolactone <=> D-Glucarate. D-Glucuronolactone + NAD+ + 2 H2O <=> D-Glucarate + NADH + H+ (R02957, EC 1.2.1.3). Catalysed by aldehyde dehydrogenase (NAD+): CRN91_06850, CRN91_05100.
  2,5-Dioxopentanoate <=> 2-Oxoglutarate. 2,5-Dioxopentanoate + NADP+ + H2O <=> 2-Oxoglutarate + NADPH + H+ (R00264, EC 1.2.1.3). Catalysed by aldehyde dehydrogenase (NAD+): CRN91_06850, CRN91_05100.
